One subsystem of EMBL GEMs Halothermothrix orenii H 168 H 168 DSM 9562, a genome-scale metabolic model of Halothermothrix orenii H 168 H 168 DSM 9562: 10 reactions and 2 genes.
The model file names no subsystems; reactions are grouped by the subsystem or pathway that their identifiers have in BiGG, VMH, KEGG or MetaCyc, so a group may be only a fragment of its pathway.

1. Murein D,D-endopeptidase (murein4px4px4p) (periplasm)
   H2O + Three disacharide linked murein units (tetrapeptide crosslinked tetrapeptide (A2pm->D-ala) & tetrapeptide corsslinked tetrapeptide (A2pm->D-ala)) (middle of chain) -> Three disacharide linked murein units (tetrapeptide crosslinked tetrapeptide (A2pm->D-ala), one uncrosslinked tetrapaptide) (middle of chain)  (periplasm)

2. Murein lytic transglycosylase (murein4px4p4p) (periplasm)
   Three disacharide linked murein units (tetrapeptide crosslinked tetrapeptide (A2pm->D-ala), one uncrosslinked tetrapaptide) (middle of chain) -> N-Acetyl-D-glucosamine(anhydrous)N-Acetylmuramyl-tetrapeptide + Two disacharide linked murein units, tetrapeptide corsslinked tetrapeptide (A2pm->D-ala) (middle of chain)  (periplasm)
   Genes: WP_015923917.1

3. N-Acetyl-D-glucosamine(anhydrous)N-Acetylmuramyl-tetrapeptide L,D-carboxypeptidase (periplasmic)
   N-Acetyl-D-glucosamine(anhydrous)N-Acetylmuramyl-tetrapeptide + H2O -> D-Alanine + N-Acetyl-D-glucosamine(anhydrous)N-Acetylmuramyl-tripeptide  (periplasm)

4. N-Acetyl-D-glucosamine(anhydrous)N-Acetylmuramyl-tripeptide amidase (periplasm)
   N-Acetyl-D-glucosamine(anhydrous)N-Acetylmuramyl-tripeptide + H2O -> L-alanine-D-glutamate-meso-2,6-diaminoheptanedioate + N-Acetyl-D-glucosamine(anhydrous)N-Acetylmuramic acid  (periplasm)

5. Tripeptide (LalaDgluMdap) transport via ABC system (periplasm)
   ATP [cytosol] + H2O [cytosol] + L-alanine-D-glutamate-meso-2,6-diaminoheptanedioate [periplasm] -> L-alanine-D-glutamate-meso-2,6-diaminoheptanedioate [cytosol] + ADP [cytosol] + H+ [cytosol] + Phosphate [cytosol]

6. L-alanyl-gamma-D-glutamyl-meso-diaminopimelate hydrolase
   L-alanine-D-glutamate-meso-2,6-diaminoheptanedioate + H2O -> Meso-2,6-Diaminoheptanedioate + L-alanine-D-glutamate  (cytosol)

7. L-alanyl-gamma-glutamate epimerase, EC 5.1.1.20
   L-alanine-D-glutamate <-> L-alanine-L-glutamate  (cytosol)

8. L-alanyl-gamma-L-glutamate peptidase, EC 3.4.13.18
   L-alanine-L-glutamate + H2O -> L-Alanine + L-Glutamate  (cytosol)
   Genes: WP_012635626.1

9. Murein D,D-endopeptidase (murein4px4p) (periplasm)
   H2O + Two disacharide linked murein units, tetrapeptide corsslinked tetrapeptide (A2pm->D-ala) (middle of chain) -> Two linked disacharide tetrapeptide murein units (uncrosslinked, middle of chain)  (periplasm)

10. Murein lytic transglycosylase (murein4p4p) (periplasm)
   Two linked disacharide tetrapeptide murein units (uncrosslinked, middle of chain) -> 2 N-Acetyl-D-glucosamine(anhydrous)N-Acetylmuramyl-tetrapeptide  (periplasm)
   Genes: WP_015923917.1

Subsystem: Murein Recycling